Organism: Vigna radiata
Source: PlantRegMap
Method: promoter scan with the factor's binding motif, no further support

Genes with the motif in their promoter (214):
Vradi07g20410, Vradi0246s00110, Vradi10g02590, Vradi10g05050, Vradi10g10200, Vradi02g00180, Vradi07g22870, Vradi0134s00220, Vradi07g11620, Vradi0206s00070, Vradi04g00540, Vradi01g11340, Vradi01g04540, Vradi09g09650, Vradi0293s00030, Vradi07g11300, Vradi02g07680, Vradi06g11690, Vradi04g08820, Vradi08g04520, Vradi11g09290, Vradi11g02990, Vradi05g01880, Vradi07g24630, Vradi02g06840,
Vradi05g00930, Vradi0147s00020, Vradi0007s01450, Vradi08g05560, Vradi0201s00150, Vradi06g03380, Vradi08g10120, Vradi0222s00150, Vradi10g06300, Vradi07g20430, Vradi07g00500, Vradi03g08720, Vradi0083s00630, Vradi08g06790, Vradi03g00490, Vradi06g11420, Vradi01g03190, Vradi04g04420, Vradi08g18870, Vradi07g03340, Vradi01g14560, Vradi05g17030, Vradi06g13730, Vradi01g11640, Vradi01g00650,
Vradi04g02200, Vradi0332s00110, Vradi03g02260, Vradi02g03210, Vradi0169s00290, Vradi0321s00020, Vradi06g07960, Vradi02g10520, Vradi08g18710, Vradi07g04920, Vradi10g12470, Vradi02g00110, Vradi0223s00460, Vradi0285s00020, Vradi07g00640, Vradi01g12340, Vradi09g00190, Vradi07g25050, Vradi0111s00310, Vradi0154s00410, Vradi0100s00470, Vradi01g07480, Vradi05g11170, Vradi07g28560, Vradi0169s00240,
Vradi0179s00120, Vradi0133s00370, Vradi01g03970, Vradi04g06020, Vradi07g27300, Vradi07g00360, Vradi07g11810, Vradi10g02620, Vradi04g02070, Vradi03g06980, Vradi08g14280, Vradi05g12890, Vradi07g17350, Vradi02g07000, Vradi07g28570, Vradi10g07520, Vradi0297s00050, Vradi07g11050, Vradi07g20150, Vradi08g19410, Vradi07g30580, Vradi01g11370, Vradi05g11090, Vradi02g04990, Vradi06g10180,
Vradi04g01810, Vradi07g00860, Vradi08g03840, Vradi03g04010, Vradi08g18180, Vradi10g12670, Vradi08g09290, Vradi01g03200, Vradi0007s01060, Vradi10g00710, Vradi10g07660, Vradi03g07600, Vradi0133s00390, Vradi0294s00020, Vradi0189s00020, Vradi0167s00220, Vradi07g23610, Vradi05g22540, Vradi07g04820, Vradi02g10480, Vradi07g06100, Vradi07g02550, Vradi08g09070, Vradi01g10170, Vradi07g08590,
Vradi07g06910, Vradi06g05620, Vradi08g04810, Vradi10g05440, Vradi04g11460, Vradi10g02600, Vradi0070s00480, Vradi0259s00160, Vradi06g02590, Vradi08g06270, Vradi0394s00050, Vradi07g10100, Vradi03g07260, Vradi05g12060, Vradi07g00110, Vradi08g23140, Vradi07g01550, Vradi01g05560, Vradi07g18950, Vradi11g04840, Vradi0234s00200, Vradi11g08030, Vradi04g08780, Vradi0404s00010, Vradi06g01700,
Vradi06g14230, Vradi07g20420, Vradi10g06810, Vradi09g08750, Vradi01g01740, Vradi0147s00070, Vradi01g09100, Vradi0174s00020, Vradi03g09170, Vradi0154s00420, Vradi06g14210, Vradi01g06300, Vradi10g10100, Vradi08g16070, Vradi05g15130, Vradi05g17380, Vradi05g23010, Vradi07g28430, Vradi01g11950, Vradi0048s00700, Vradi02g02110, Vradi0262s00060, Vradi08g06570, Vradi06g14510, Vradi04g01800,
Vradi07g12220, Vradi07g07010, Vradi03g06270, Vradi0361s00060, Vradi02g11970, Vradi0321s00050, Vradi0212s00090, Vradi08g19860, Vradi0259s00130, Vradi05g01400, Vradi07g28870, Vradi0194s00330, Vradi07g23980, Vradi05g13450, Vradi07g28020, Vradi06g09900, Vradi08g17840, Vradi02g13740, Vradi05g21550, Vradi05g16700, Vradi0307s00040, Vradi11g10560, Vradi0007s00490, Vradi0273s00020, Vradi02g10560,
Vradi04g08370, Vradi08g17750, Vradi09g03020, Vradi02g09880, Vradi09g03260, Vradi10g13090, Vradi04g01200, Vradi01g13640, Vradi11g02510, Vradi08g13860, Vradi06g10750, Vradi0007s02200, Vradi04g00700, Vradi09g05570

Regulon: Vradi04g10090 targets
